Amino acid metabolism > amino acid degradation > lysine > bifunctional lysine ketoglutarate reductase and saccharopine dehydrogenase
Arabidopsis thaliana, MapMan bin assignment (MapMan store resource 532)

Identifier: 4.6.4.1
Parent bin: Amino acid metabolism > amino acid degradation > lysine

Genes assigned to this bin (1):
- AT4G33150 (lysine-ketoglutarate reductase/saccharopine dehydrogenase bifunctional enzyme)
